PECAM1 interactions

Organism: Mus musculus
Source: Reactome R-MMU-210990

Inferred computationally, by protein orthology, from the curated human pathway; names of forms and residue numbers follow that pathway's proteins.

PMID: 14619965, 12681475

Parent pathway: Cell surface interactions at the vascular wall

Steps, following the curated links (steps without a link are placed after those that make their inputs):

Reaction 1: Trans-homophilic interaction of PECAM-1
Inputs: 2 PECAM1
Outputs: PECAM1 dimer
Compartment: plasma membrane
Where:
  PECAM1 dimer = complex of 2 PECAM1
PMID: 9252369, 10425179

Reaction 2: Phosphorylation of PECAM-1 by Fyn or Lyn or c-Src
Inputs: 4 ATP [cytosol] + PECAM1 dimer [plasma membrane]
Outputs: 4 ADP [cytosol] + p-Y663,Y686-PECAM1 dimer [plasma membrane]
Enzyme or catalyst: Src family tyrosine kinases (SFKs) [cytosol], protein tyrosine kinase activity (EC 2.7.10.2)
Where:
  p-Y663,Y686-PECAM1 dimer = complex of 2 phospho-Pecam1
  phospho-Pecam1: with O4'-phospho-L-tyrosine at 663, O4'-phospho-L-tyrosine at 686
  Src family tyrosine kinases (SFKs) = any of Fyn, Lyn, YES1, SRC-2, LCK
PMID: 9624175, 10858437
Next: step 6, step 3, step 5, step 4

Reaction 3: Interaction of PECAM-1 and SHIP
Inputs: INPP5D [cytosol] + phospho-Pecam1 [plasma membrane]
Outputs: PECAM-1:SHIP1 complex [plasma membrane]
Where:
  PECAM-1:SHIP1 complex = complex of INPP5D, phospho-Pecam1
PMID: 10350061

Reaction 4: Interaction of PECAM-1 and SHP-2
Inputs: phospho-Pecam1 [plasma membrane] + PTPN11 [cytosol]
Outputs: PECAM-1:SHP-2 complex [plasma membrane]
Where:
  PECAM-1:SHP-2 complex = complex of phospho-Pecam1, PTPN11
PMID: 9054388
Follows, from another pathway: PECAM1 is phosphorylated (in Platelet sensitization by LDL)

Reaction 5: Interaction of PECAM-1 and PLC gamma1
Inputs: PLCG1 [cytosol] + phospho-Pecam1 [plasma membrane]
Outputs: PECAM-1:PLC gamma1 complex [plasma membrane]
Where:
  PECAM-1:PLC gamma1 complex = complex of PLCG1, phospho-Pecam1
PMID: 10350061

Reaction 6: Interaction of PECAM-1 and SHP-1
Inputs: PTPN6 [cytosol] + phospho-Pecam1 [plasma membrane]
Outputs: PECAM-1:SHP-1 complex [plasma membrane]
Where:
  PECAM-1:SHP-1 complex = complex of PTPN6, phospho-Pecam1
PMID: 9774457, 10350061
Follows, from another pathway: PECAM1 is phosphorylated (in Platelet sensitization by LDL)

Reaction 7: Interaction of integrin alphaVbeta3 with PECAM1
Inputs: Integrin alphaVbeta3 + PECAM1
Outputs: Integrin alphaVbeta3:PECAM1
Compartment: plasma membrane
Where:
  Integrin alphaVbeta3 = complex of ITGAV(31-1048) (Itgav), ITGB3
  Integrin alphaVbeta3:PECAM1 = complex of Integrin alphaVbeta3, PECAM1
PMID: 8838667, 7542249

Genes (12): Fyn, Inpp5d, Itgav, Itgb3, Lck, Lyn, Pecam1, Plcg1, Ptpn11, Ptpn6, Src, Yes1